L-valine biosynthesis in Sphingomonas spermidinifaciens

Class: Amino-acid biosynthesis. Proteins placed by automatic annotation (unreviewed entries).

Sub-pathway: L-valine from pyruvate
Step 1 of 4: acetolactate synthase (EC 2.2.1.6). Genes: ilvB (COC42_01605, A0A2A4B1S4), COC42_01610 (A0A2A4B677)
  2 pyruvate + H(+) = (2S)-2-acetolactate + CO2 [RHEA:25249]
Step 2 of 4: ketol-acid reductoisomerase (NADP(+)) (EC 1.1.1.86); ketol-acid reductoisomerase [NAD(P)(+)] (EC 1.1.1.383). Genes: ilvC (COC42_01615, A0A2A4B5B4)
  (2R)-2,3-dihydroxy-3-methylbutanoate + NADP(+) = (2S)-2-acetolactate + NADPH + H(+) [RHEA:22068]
  (2R,3R)-2,3-dihydroxy-3-methylpentanoate + NADP(+) = (S)-2-ethyl-2-hydroxy-3-oxobutanoate + NADPH + H(+) [RHEA:13493]
Step 3 of 4: dihydroxy-acid dehydratase (EC 4.2.1.9). Genes: ilvD (COC42_10270, A0A2A4B2N5)
  (2R)-2,3-dihydroxy-3-methylbutanoate = 3-methyl-2-oxobutanoate + H2O [RHEA:24809]
  (2R,3R)-2,3-dihydroxy-3-methylpentanoate = (S)-3-methyl-2-oxopentanoate + H2O [RHEA:27694]
Step 4 of 4: branched-chain-amino-acid transaminase (EC 2.6.1.42). Genes: COC42_03430 (A0A2A4B649)
  L-leucine + 2-oxoglutarate = 4-methyl-2-oxopentanoate + L-glutamate [RHEA:18321]
  L-isoleucine + 2-oxoglutarate = (S)-3-methyl-2-oxopentanoate + L-glutamate [RHEA:24801]
  L-valine + 2-oxoglutarate = 3-methyl-2-oxobutanoate + L-glutamate [RHEA:24813]
